# ADAM32
Organism: Homo sapiens
Evidence: text mining, prediction, high-throughput screens or automatic expansion of pathway diagrams; not curated as such by hand
Identifier: Q8TC27
Protein name: Disintegrin and metalloproteinase domain-containing protein 32

Text-mined or predicted regulation:
1. Transcription factors without a cited paper, each regulates transcription of ADAM32: AR, CTCF, EGR1, FOS, FOXA1, GATA2, HNF4A, STAT1, TFAP2C [PAZAR, DoRothEA confidence D]